Translation factors in Persicimonas caeni YN101

Genome GCF_007993775.1 (Myxococcota); 12 of 21 orthologous groups present.

- TufA, Translation elongation factor EF-Tu, a GTPase (COG0050): FRD00_RS17695 (WP_141198970.1, 397 aa), FRD00_RS18390 (WP_141199100.1, 397 aa)
- Pth, Peptidyl-tRNA hydrolase (COG0193; EC 3.1.1.29): FRD00_RS04860 (WP_141196585.1, 187 aa)
- PrfA, Protein chain release factor RF1 (COG0216): FRD00_RS13170 (WP_141198145.1, 356 aa)
- Efp, Translation elongation factor P (EF-P)/translation initiation factor 5A (eIF-5A) (COG0231): FRD00_RS15220 (WP_141198520.1, 189 aa)
- Tsf, Translation elongation factor EF-Ts (COG0264): FRD00_RS24445 (WP_141200229.1, 300 aa)
- InfC, Translation initiation factor IF-3 (COG0290): FRD00_RS06345 (WP_141196860.1, 163 aa), FRD00_RS19375 (WP_141199288.1, 180 aa)
- InfA, Translation initiation factor IF-1 (COG0361): FRD00_RS18505 (WP_141199122.1, 72 aa)
- FusA, Translation elongation factor EF-G, a GTPase (COG0480): FRD00_RS18385 (WP_141199099.1, 711 aa)
- InfB, Translation initiation factor IF-2, a GTPase (COG0532): FRD00_RS27010 (WP_141200705.1, 962 aa)
- PrfB, Protein chain release factor PrfB (COG1186): FRD00_RS27395 (WP_141200778.1, 376 aa)
- eRF1, Peptide chain release factor 1 (eRF1) (COG1503): FRD00_RS10855 (WP_141197705.1, 409 aa)
- PrfC, Peptide chain release factor RF-3 (COG4108): FRD00_RS11165 (WP_141197765.1, 545 aa)
Not found in this genome: SUI1 (COG0023), SUI2 (COG1093), GCD2 (COG1184), GCD7 (COG1601), TIF6 (COG1976), EFB1 (COG2092), SelB (COG3276), TEF1 (COG5256), GCD11 (COG5257)
